beta-Lactam resistance - Hyphomicrobium denitrificans ATCC 51888
KEGG pathway hdn01501
Organism: Hyphomicrobium denitrificans ATCC 51888 (Prokaryotes > Bacteria > Alphaproteobacteria > Hyphomicrobium)
Projected from a reference pathway through KEGG orthologs, so not all of it need apply to this organism.
Class: Human Diseases > Drug resistance: antimicrobial

Interactions and regulation (reference wiring, genes placed by orthology)
* Key: -> activation, -| inhibition, => induced expression, =| repressed expression, --- binding, -+- dissociation, ..> indirect effect, -/- lost interaction, ... state change.
* beta-Lactam antibiotics -| Hden_0009 [mrcA] group (Hden_0009 [mrcA], Hden_0047 [mrcA], Hden_0844 [mrcA], Hden_1103 [mrcA]); Hden_0237 [ftsI]; the complex of Hden_0798 [acrB] group (Hden_0798 [acrB], Hden_0917 [acrB], Hden_2032 [acrB], Hden_2113 [acrB], Hden_2915 [acrB], Hden_3442 [acrB]) + Hden_0799 [acrA] group (Hden_0799 [acrA], Hden_0918 [acrA], Hden_2033 [acrA], Hden_2914 [acrA], Hden_3443 [acrA]) + Hden_1247 [tolC]

Genes
* Hden_0221: glycoside hydrolase family 3 domain protein [K01207; EC 3.2.1.52]
* Hden_0518: glycoside hydrolase family 3 domain protein [K01207; EC 3.2.1.52]
* Hden_2287: glycoside hydrolase family 3 domain protein [K01207; EC 3.2.1.52]
* Hden_0799: efflux transporter, RND family, MFP subunit [K03585]
* Hden_0918: efflux transporter, RND family, MFP subunit [K03585]
* Hden_2033: efflux transporter, RND family, MFP subunit [K03585]
* Hden_2914: efflux transporter, RND family, MFP subunit [K03585]
* Hden_3443: efflux transporter, RND family, MFP subunit [K03585]
* Hden_0798: transporter, hydrophobe/amphiphile efflux-1 (HAE1) family [K18138]
* Hden_0917: acriflavin resistance protein [K18138]
* Hden_2032: transporter, hydrophobe/amphiphile efflux-1 (HAE1) family [K18138]
* Hden_2113: transporter, hydrophobe/amphiphile efflux-1 (HAE1) family [K18138]
* Hden_2915: acriflavin resistance protein [K18138]
* Hden_3442: acriflavin resistance protein [K18138]
* Hden_1247: type I secretion outer membrane protein, TolC family [K12340]
* Hden_0009: penicillin-binding protein, 1A family [K05366; EC 2.4.99.28, 3.4.16.4]
* Hden_0047: glycosyl transferase family 51 [K05366; EC 2.4.99.28, 3.4.16.4]
* Hden_0844: penicillin-binding protein, 1A family [K05366; EC 2.4.99.28, 3.4.16.4]
* Hden_1103: penicillin-binding protein, 1A family [K05366; EC 2.4.99.28, 3.4.16.4]
* Hden_0237: Peptidoglycan glycosyltransferase [K03587; EC 3.4.16.4]
